3,4-dihydroxybenzoate biosynthesis in Modestobacter versicolor

Class: Aromatic compound metabolism. Proteins placed by automatic annotation (unreviewed entries).

Sub-pathway: 3,4-dihydroxybenzoate from 3-dehydroquinate
Step 2 of 2: 3-dehydroshikimate dehydratase (EC 4.2.1.118). Genes: DMO24_00745 (A0A323VEH2)
  3-dehydroshikimate = 3,4-dihydroxybenzoate + H2O [RHEA:24848]
